Organism: Poseidonibacter parvus LPB0137, genome GCF_001956695.1 (Campylobacterota); 22 of 26 orthologous groups of one pathway present.

- AlaS, Alanyl-tRNA synthetase (COG0013; EC 6.1.1.7): LPB137_RS01740 (WP_076083561.1, 855 aa)
  tRNA(Ala) + L-alanine + ATP = L-alanyl-tRNA(Ala) + AMP + diphosphate
- ArgS, Arginyl-tRNA synthetase (COG0018; EC 6.1.1.19): LPB137_RS01615 (WP_076083497.1, 529 aa)
  tRNA(Arg) + L-arginine + ATP = L-arginyl-tRNA(Arg) + AMP + diphosphate
- AspS, Aspartyl-tRNA synthetase (COG0173; EC 6.1.1.12): LPB137_RS04640 (WP_076085019.1, 581 aa)
  tRNA(Asp) + L-aspartate + ATP = L-aspartyl-tRNA(Asp) + AMP + diphosphate
- CysS, Cysteinyl-tRNA synthetase (COG0215; EC 6.1.1.16): LPB137_RS12450 (WP_076088563.1, 467 aa)
  tRNA(Cys) + L-cysteine + ATP = L-cysteinyl-tRNA(Cys) + AMP + diphosphate
- GatA, Asp-tRNAAsn/Glu-tRNAGln amidotransferase A subunit or related amidase (COG0154; EC 6.3.5.7): LPB137_RS06560 (WP_076086012.1, 453 aa)
  L-glutamyl-tRNA(Gln) + L-glutamine + ATP + H2O = L-glutaminyl-tRNA(Gln) + L-glutamate + ADP + phosphate + H(+)
- GatB, Asp-tRNAAsn/Glu-tRNAGln amidotransferase B subunit (COG0064): LPB137_RS00210 (WP_076082774.1, 475 aa), LPB137_RS05910 (WP_076085694.1, 752 aa)
- GatC, Asp-tRNAAsn/Glu-tRNAGln amidotransferase C subunit (COG0721): LPB137_RS12545 (WP_076088599.1, 96 aa)
- GlyS, Glycyl-tRNA synthetase beta subunit (COG0751; EC 6.1.1.14): LPB137_RS07125 (WP_076086316.1, 671 aa)
  tRNA(Gly) + glycine + ATP = glycyl-tRNA(Gly) + AMP + diphosphate
- GlyQ, Glycyl-tRNA synthetase alpha subunit (COG0752; EC 6.1.1.14): LPB137_RS11440 (WP_076088181.1, 293 aa)
  tRNA(Gly) + glycine + ATP = glycyl-tRNA(Gly) + AMP + diphosphate
- HisS, Histidyl-tRNA synthetase (COG0124; EC 6.1.1.21): LPB137_RS00770 (WP_076083067.1, 281 aa), LPB137_RS08905 (WP_076087195.1, 411 aa)
  tRNA(His) + L-histidine + ATP = L-histidyl-tRNA(His) + AMP + diphosphate + H(+)
- IleS, Isoleucyl-tRNA synthetase (COG0060; EC 6.1.1.5): LPB137_RS03440 (WP_076084392.1, 909 aa)
  tRNA(Ile) + L-isoleucine + ATP = L-isoleucyl-tRNA(Ile) + AMP + diphosphate
- LeuS, Leucyl-tRNA synthetase (COG0495; EC 6.1.1.4): LPB137_RS02865 (WP_076084142.1, 821 aa)
  tRNA(Leu) + L-leucine + ATP = L-leucyl-tRNA(Leu) + AMP + diphosphate
- LysU, Lysyl-tRNA synthetase (class II) (COG1190; EC 6.1.1.6): LPB137_RS04285 (WP_076084827.1, 508 aa)
  tRNA(Lys) + L-lysine + ATP = L-lysyl-tRNA(Lys) + AMP + diphosphate
- MetG, Methionyl-tRNA synthetase (COG0143; EC 6.1.1.10): LPB137_RS07335 (WP_076086427.1, 651 aa)
  tRNA(Met) + L-methionine + ATP = L-methionyl-tRNA(Met) + AMP + diphosphate
- PheS, Phenylalanyl-tRNA synthetase alpha subunit (COG0016; EC 6.1.1.20): LPB137_RS01965 (WP_076083684.1, 332 aa)
  tRNA(Phe) + L-phenylalanine + ATP = L-phenylalanyl-tRNA(Phe) + AMP + diphosphate + H(+)
- PheT, Phenylalanyl-tRNA synthetase beta subunit (COG0072; EC 6.1.1.20): LPB137_RS01960 (WP_076083681.1, 773 aa)
  tRNA(Phe) + L-phenylalanine + ATP = L-phenylalanyl-tRNA(Phe) + AMP + diphosphate + H(+)
- ProS, Prolyl-tRNA synthetase (COG0442; EC 6.1.1.15): LPB137_RS02810 (WP_076084115.1, 573 aa)
  tRNA(Pro) + L-proline + ATP = L-prolyl-tRNA(Pro) + AMP + diphosphate
- SerS, Seryl-tRNA synthetase (COG0172; EC 6.1.1.11): LPB137_RS02340 (WP_076083877.1, 414 aa)
  (1) tRNA(Ser) + L-serine + ATP = L-seryl-tRNA(Ser) + AMP + diphosphate + H(+). (2) tRNA(Sec) + L-serine + ATP = L-seryl-tRNA(Sec) + AMP + diphosphate + H(+)
- TrpS, Tryptophanyl-tRNA synthetase (COG0180; EC 6.1.1.2): LPB137_RS02325 (WP_076083868.1, 321 aa)
  tRNA(Trp) + L-tryptophan + ATP = L-tryptophyl-tRNA(Trp) + AMP + diphosphate + H(+)
- TyrS, Tyrosyl-tRNA synthetase (COG0162; EC 6.1.1.1): LPB137_RS04235 (WP_076084798.1, 402 aa)
  tRNA(Tyr) + L-tyrosine + ATP = L-tyrosyl-tRNA(Tyr) + AMP + diphosphate + H(+)
- ThrS, Threonyl-tRNA synthetase (COG0441; EC 6.1.1.3): LPB137_RS01155 (WP_076083265.1, 602 aa)
  tRNA(Thr) + L-threonine + ATP = L-threonyl-tRNA(Thr) + AMP + diphosphate + H(+)
- ValS, Valyl-tRNA synthetase (COG0525; EC 6.1.1.9): LPB137_RS03610 (WP_076084471.1, 871 aa)
  tRNA(Val) + L-valine + ATP = L-valyl-tRNA(Val) + AMP + diphosphate
Not found in this genome: AsnS (COG0017), GRS1 (COG0423), LysS (COG1384), SepRS (COG2024)

Pathway or system: Aminoacyl-tRNA synthetases.
